Organism: Spirodela polyrhiza
Source: MapMan bin assignment (PLAZA 5.0)

TRNA/rRNA cytidine acetyltransferase (1):
Spipo18G0000500

Adaptor protein (1):
Spipo6G0034900

MapMan bin: RNA processing > RNA modification > acetylation
Identifier: 16.5.9
Parent bin: RNA processing > RNA modification
Child terms with annotated genes: RNA processing > RNA modification > acetylation > tRNA/rRNA cytidine acetyltransferase (1); RNA processing > RNA modification > acetylation > adaptor protein (1)
